GMP biosynthesis via salvage pathway in Catellicoccus marimammalium M35/04/3

Class: Purine metabolism. Proteins placed by automatic annotation (unreviewed entries).

Sub-pathway: GMP from guanine
Step 1 of 1: hypoxanthine phosphoribosyltransferase (EC 2.4.2.8). Genes: C683_0011 (K8ZN37)
  IMP + diphosphate = hypoxanthine + 5-phospho-alpha-D-ribose 1-diphosphate [RHEA:17973]
  GMP + diphosphate = guanine + 5-phospho-alpha-D-ribose 1-diphosphate [RHEA:25424]
